Viral protein interaction with cytokine and cytokine receptor - Tachyglossus aculeatus (Australian echidna)
KEGG pathway tacu04061
Organism: Tachyglossus aculeatus (Australian echidna) (Eukaryotes > Animals > Mammals > Monotremata)
The steps and any description are KEGG's general ones. This genome's genes are matched to them by orthology.
Only part of this genome's gene assignments is listed here.
Class: Environmental Information Processing > Signaling molecules and interaction

Interactions and regulation (reference wiring, genes placed by orthology)
* Key: -> activation, -| inhibition, => induced expression, =| repressed expression, --- binding, -+- dissociation, ..> indirect effect, -/- lost interaction, ... state change.
* 119939151 [CCL1] -> 119922343 [CCR8]
* CXCL12 -> CXCR4/ACKR3
* IL10 -> the complex of IL10RB + IL10RA
* TNF -> TNFRSF1A; TNFRSF1B
* LTA -> TNFRSF1A; LTBR; TNFRSF1B
* TNFSF14 -> LTBR
* CCL17/CCL22 -> CCR4
* IL6 -> IL6R
* CCL25 -> CCR9/ACKR4
* 119947609 [IL2] -> the complex of IL2RG + IL2RB + IL2RA; the complex of IL2RG + IL2RB
* TNFSF10 -> 119928556 [TNFRSF10A_B]
* 119923351 [CCL27] -> CCR10
* CXCL11/119939609 [CXCL9] -> CXCR3
* 119938537 [XCL] -> XCR1
* IL18 -> the complex of IL18RAP + IL18R1
* CCL19/CCL21 -> ACKR4/CCR7
* CX3CL1 -> CX3CR1
* IL19/119930437 [IL20] -> the complex of IL20RB + IL20RA
* IL34 -> CSF1R
* CSF1 -> CSF1R
* 119930437 [IL20] -> the complex of IL20RB + IL22RA1

Genes
* TNF (119947339): tumor necrosis factor superfamily, member 2 [K03156]
* TNFRSF1A (119946494): tumor necrosis factor receptor superfamily member 1A [K03158]
* LTBR (119946496): lymphotoxin beta receptor TNFR superfamily member 3 [K03159]
* CCR4 (119921425): C-C chemokine receptor type 4 [K04179]
* CCR6 (119941651): C-C chemokine receptor type 6 [K04181]
* CCR7 (119935004): C-C chemokine receptor type 7 [K04182]
* 119922343: C-C chemokine receptor type 8 [K04183]
* CCR9 (119941089): C-C chemokine receptor type 9 [K04184]
* CCR10 (119934704): C-C chemokine receptor type 10 [K04185]
* ACKR4 (119947947): atypical chemokine receptor 4 [K04186]
* CXCR3 (119930007): C-X-C chemokine receptor type 3 [K04188]
* CXCR4 (119932284): C-X-C chemokine receptor type 4 [K04189]
* CXCR5 (119934756): C-X-C chemokine receptor type 5 [K04190]
* CX3CR1 (119950167): CX3C chemokine receptor 1 [K04192]
* XCR1 (119941073): XC chemokine receptor 1 [K04193]
* ACKR3 (119930972): C-X-C chemokine receptor type 7 (atypical chemokine receptor 3) [K04304]
* TNFSF10 (119931058): tumor necrosis factor ligand superfamily member 10 [K04721]
* 119928556: tumor necrosis factor receptor superfamily member 10A/B [K04722]
* IL6R (119947363): interleukin 6 receptor [K05055]
* IL6ST (119939102): interleukin 6 signal transducer [K05060]
* IL2RA (119920735): interleukin 2 receptor alpha [K05068]
* IL2RB (119937077): interleukin 2 receptor beta [K05069]
* IL2RG (119929845): interleukin 2 receptor gamma [K05070]
* CSF1R (119950044): macrophage colony-stimulating factor 1 receptor [K05090; EC 2.7.10.1]
* IL10RA (119934864): interleukin 10 receptor alpha [K05134]
* IL10RB (119945206): interleukin 10 receptor beta [K05135]
* IL20RA (119950101): interleukin 20 receptor alpha [K05136]
* IL20RB (119932016): interleukin 20 receptor beta [K05137]
* IL22RA1 (119938402): interleukin 22 receptor alpha 1 [K05138]
* TNFRSF1B (119928379): tumor necrosis factor receptor superfamily member 1B [K05141]
* IL18R1 (119948786): interleukin 18 receptor 1 [K05173]
* IL18RAP (119921685): interleukin 18 receptor accessory protein [K05174]
* IL6 (119922828): interleukin 6 [K05405]
* 119939549: C-C motif chemokine 3 [K05408]
* 119939609: C-X-C motif chemokine 9 [K05416]
* 119947609: interleukin 2 [K05429]
* IL10 (119930891): interleukin 10 [K05443]
* IL19 (119930930): interleukin 19 [K05444]
* CSF1 (119930686): macrophage colony-stimulating factor 1 [K05453]
* LTA (119946755): lymphotoxin alpha (TNF superfamily, member 1) [K05468]
* TNFSF14 (119919741): tumor necrosis factor ligand superfamily member 14 [K05477]
* IL18 (119934745): interleukin 18 [K05482]
* 119939633: permeability factor 2-like [K05505]
* 119938537: C motif chemokine [K05507]
* CX3CL1 (119934384): C-X3-C motif chemokine 1 [K05508]
* CCL19 (119923357): C-C motif chemokine 19 [K05512]
* 119939151: C-C motif chemokine 1 [K05514]
* CXCL12 (119925421): C-X-C motif chemokine 12 [K10031]
* CXCL14 (119950453): C-X-C motif chemokine 14 [K10033]
* CXCL11 (119939721): C-X-C motif chemokine 11 [K12672]
* CCL25 (119950525): C-C motif chemokine 25 [K13072]
* CCL21 (119923356): C-C motif chemokine 21 [K16062]
* 119939683: C-C motif chemokine 8 [K16596]
* 119923351: C-C motif chemokine 27 [K16598]
* CCL17 (119933995): C-C motif chemokine 17 [K21083]
* CCL22 (119934005): C-C motif chemokine 22 [K21095]
* 119939621: C-C motif chemokine 24 [K21097]
* IL34 (119934971): interleukin 34 [K22633]
* 119930437: interleukin 20 [K22667]
